PpGpp biosynthesis in Arenimonas donghaensis DSM 18148 = HO3-R19

Class: Purine metabolism. Proteins placed by automatic annotation (unreviewed entries).

Sub-pathway: ppGpp from GDP
Step 1 of 1: guanosine-3',5'-bis(diphosphate) 3'-diphosphatase (EC 3.1.7.2). Genes: N788_07225 (A0A087MG28)
  guanosine 3',5'-bis(diphosphate) + H2O = GDP + diphosphate + H(+) [RHEA:14253]
